α-solanine/α-chaconine biosynthesis

Organism: Solanum tuberosum
Source: PotatoCyc table of 20230103 (computationally predicted pathway/genome database)

Reactions in order:
1. solanid-4-en-3-one + NADH + H+ => solanidine + NAD+ (EC 1.1.1.-; RXN18C3-239)
   enzyme: solanidine dehydrogenase/ Δ5,4 isomerase, encoded by GAME25
2. UDP-α-D-glucose + solanidine => H+ + γ-chaconine + UDP (EC 2.4.1.-; RXN-8882)
   enzyme: solanidine glucosyltransferase, encoded by Sgt2, Soltu.DM.08G022920, Soltu.DM.12G005850
3. UDP-β-L-rhamnose + γ-chaconine => H+ + β-chaconine + UDP (RXN-8881)
   no enzyme is linked to this step in the database
4. UDP-β-L-rhamnose + β-chaconine => H+ + α-chaconine + UDP (EC 2.4.1.-; RXN-8883)
   enzyme: β-chaconine rhamnosyltransferase, encoded by Sgt3, Soltu.DM.07G014160
5. UDP-α-D-galactose + solanidine => H+ + γ-solanine + UDP (EC 2.4.1.-; RXN-8875)
   enzyme: solanine UDP-galactose galactosyltransferase, encoded by SGT1, Soltu.DM.07G014220, Soltu.DM.12G005820, Soltu.DM.12G005830, Soltu.DM.12G005840
   follows step 1
6. UDP-α-D-glucose + γ-solanine => β-solanine + UDP + H+ (RXN-8880)
   no enzyme is linked to this step in the database
7. UDP-β-L-rhamnose + β-solanine => α-solanine + UDP + H+ (EC 2.4.1.-; RXN-8884)
   enzyme: β-solanine rhamnosyltransferase, encoded by Sgt3, Soltu.DM.07G014160
8. solanid-4-en-3-one + NADH + H+ => solanid-3-one + NAD+ (EC 1.1.1.-; RXN18C3-240)
   no enzyme is linked to this step in the database
9. solanid-3-one + NADH + H+ => demissidine + NAD+ (EC 1.1.1.-; RXN18C3-241)
   no enzyme is linked to this step in the database

Genes (11): GAME25, Sgt2, Soltu.DM.08G022920, Soltu.DM.12G005850, Sgt3, Soltu.DM.07G014160, SGT1, Soltu.DM.07G014220, Soltu.DM.12G005820, Soltu.DM.12G005830, Soltu.DM.12G005840

Identifier: PWY-5666
Synonyms: α-solanine/α-chaconine biosynthesis; solanine/chaconine biosynthesis; steroidal glycoalkaloid biosynthesis; SGA biosynthesis
Pathway class: Alkaloid Biosynthesis
Linked pathways: solanidine -> mevalonate pathway I (eukaryotes and bacteria)
Expected taxonomic range: Solanaceae
Expected taxonomic range: Solanaceae
References: PMID 17701426, 17157337, 9076990, 16298403

Summary (from the reference record of this pathway):
The potato steroidal glycoalkaloids (SGA) are toxic secondary metabolites found in potatoes Solanum tuberosum and other Solanaceous members like tomato and eggplant [PMID 17157337]. They give a bitter taste and their total content should not exceed 20mg/100g fresh weight. The two major SGA's in cultivated potato are α-solanine and α-chaconine [PMID 17701426]. Tuber phelloderm or the layers directly below the tuber skin is the main SGA-producing tissue in potato. Symptoms of SGA poisoning include gastrointestinal disorders, hallucinations, partial paralysis, convulsions, coma and death [PMID 17701426]. At the cellular level they exhibit strong lytic properties and inhibit acetylcholine-esterase activty. Cooking does not destroy the SGA's and varieties that contain low levels of SGA are bred. The biosynthetic pathway has not been completely worked out and possible positive roles these compounds may play in antifungal and wounding response is being studied. Wounding in potato activates the sterol and SGA synthesis [PMID 17701426].
